Protein modification > phosphorylation > protein aspartate phosphatase superfamily > FCP phosphatase families > subcluster G phosphatase
Lupinus albus, MapMan bin assignment (PLAZA 5.0)

Identifier: 18.4.26.1.4
Parent bin: Protein modification > phosphorylation > protein aspartate phosphatase superfamily > FCP phosphatase families

Genes assigned to this bin (1):
- Lalb_Chr17g0348911
